A KEGG organism pathway
Organism: Geoglobus acetivorans (Prokaryotes > Archaea > Methanobacteriota > Geoglobus)
Derived from the reference map by orthology, which does not show that the pathway is active here.

## Reaction sequence 1 (genes listed for only part of it)
1. Benzoyl-CoA => Cyclohexa-1,5-diene-1-carbonyl-CoA. Benzoyl-CoA + Reduced ferredoxin + 2 ATP + 2 H2O <=> Cyclohexa-1,5-diene-1-carbonyl-CoA + Oxidized ferredoxin + 2 Orthophosphate + 2 ADP (R02451, EC 1.3.7.8). Catalysed by benzoyl-CoA reductase subunit C: GACE_0799; benzoyl-CoA reductase subunit B: GACE_0798; benzoyl-CoA reductase subunit A: GACE_0796; benzoyl-CoA reductase subunit D: GACE_0797.
2. Cyclohexa-1,5-diene-1-carbonyl-CoA <=> 6-Hydroxycyclohex-1-ene-1-carbonyl-CoA. Cyclohexa-1,5-diene-1-carbonyl-CoA + H2O <=> 6-Hydroxycyclohex-1-ene-1-carbonyl-CoA (R05597, EC 4.2.1.100). Catalysed by cyclohexa-1,5-dienecarbonyl-CoA hydratase: GACE_0804.
3. 6-Hydroxycyclohex-1-ene-1-carbonyl-CoA => 6-Oxocyclohex-1-ene-1-carbonyl-CoA. Reaction R05581. No gene is listed for this step.
4. 6-Oxocyclohex-1-ene-1-carbonyl-CoA => 3-Hydroxypimeloyl-CoA. Reaction R05594. No gene is listed for this step.

## Further reactions
  2-Hydroxycyclohexane-1-carbonyl-CoA => 2-Oxocyclohexane-1-carbonyl-CoA. 2-Hydroxycyclohexane-1-carbonyl-CoA + NAD+ <=> 2-Oxocyclohexane-1-carbonyl-CoA + NADH + H+ (R05582, EC 1.1.1.-). Catalysed by 2-hydroxycyclohexanecarboxyl-CoA dehydrogenase: GACE_0777.
  2-Oxocyclohexane-1-carbonyl-CoA => Pimeloyl-CoA. 2-Oxocyclohexane-1-carbonyl-CoA + H2O <=> Pimeloyl-CoA (R05592, EC 3.1.2.-). Catalysed by 2-ketocyclohexanecarboxyl-CoA hydrolase: GACE_0789.
  Glutaryl-CoA => Crotonoyl-CoA. Glutaryl-CoA + Electron-transferring flavoprotein <=> Crotonoyl-CoA + Reduced electron-transferring flavoprotein + CO2 (R02488, EC 1.3.8.6). Catalysed by glutaryl-CoA dehydrogenase: GACE_1413.
  (S)-3-Hydroxybutanoyl-CoA => Acetoacetyl-CoA. (S)-3-Hydroxybutanoyl-CoA + NADP+ <=> Acetoacetyl-CoA + NADPH + H+ (R01976, EC 1.1.1.157). Catalysed by 3-hydroxybutyryl-CoA dehydrogenase: GACE_0725, GACE_0791.
  Acetoacetyl-CoA => Acetyl-CoA. 2 Acetyl-CoA <=> CoA + Acetoacetyl-CoA (R00238, EC 2.3.1.9). Catalysed by acetyl-CoA C-acetyltransferase: GACE_0093, GACE_0723, GACE_1175, GACE_0766, GACE_1692, GACE_0794.
  Glutaconyl-1-CoA => Crotonoyl-CoA. Glutaconyl-1-CoA <=> Crotonoyl-CoA + CO2 (R03028, EC 1.3.8.6, 7.2.4.5). Catalysed by glutaconyl-CoA/methylmalonyl-CoA decarboxylase subunit gamma: GACE_1316.

This pathway is Benzoate degradation - Geoglobus acetivorans.
KEGG pathway gac00362
Class: Metabolism > Xenobiotics biodegradation and metabolism
